A KEGG organism pathway
Organism: Enterobacter hormaechei subsp. hormaechei (Prokaryotes > Bacteria > Enterobacteria > Enterobacter)
Derived from the reference map by orthology, which does not show that the pathway is active here.

[Reaction sequence 1]
Step 1: Acetyl-CoA + Oxaloacetate <=> Citrate. Citrate + CoA <=> Acetyl-CoA + H2O + Oxaloacetate (R00351, EC 2.3.3.1). Catalysed by citrate synthase: gltA (LI64_06715).
Step 2: Citrate <=> cis-Aconitate. Citrate <=> cis-Aconitate + H2O (R01325, EC 4.2.1.3). Catalysed by aconitate hydratase: LI64_12020; aconitate hydratase 2 / 2-methylisocitrate dehydratase: LI64_03900.
Step 3: cis-Aconitate <=> Isocitrate. Isocitrate <=> cis-Aconitate + H2O (R01900, EC 4.2.1.3). Catalysed by aconitate hydratase: LI64_12020; aconitate hydratase 2 / 2-methylisocitrate dehydratase: LI64_03900.
Step 4: Isocitrate => Glyoxylate. Isocitrate <=> Succinate + Glyoxylate (R00479, EC 4.1.3.1). Catalysed by isocitrate/methylisocitrate lyase: LI64_01530.
Step 5: Acetyl-CoA + Glyoxylate <=> (S)-Malate. (S)-Malate + CoA <=> Acetyl-CoA + H2O + Glyoxylate (R00472, EC 2.3.3.9). Catalysed by malate synthase: LI64_01525.
Step 6: (S)-Malate <=> Oxaloacetate. (S)-Malate + NAD+ <=> Oxaloacetate + NADH + H+ (R00342, EC 1.1.1.37). Catalysed by malate dehydrogenase: LI64_19330.

[Further reactions]
* Acetyl-CoA => Acetoacetyl-CoA. 2 Acetyl-CoA <=> CoA + Acetoacetyl-CoA (R00238, EC 2.3.1.9). Catalysed by acetyl-CoA C-acetyltransferase: LI64_17190.
* 2-Phosphoglycolate => Glycolate. 2-Phosphoglycolate + H2O <=> Glycolate + Orthophosphate (R01334, EC 3.1.3.18). Catalysed by phosphoglycolate phosphatase: LI64_19975.
* Hydrogen peroxide => Oxygen. 2 Hydrogen peroxide <=> Oxygen + 2 H2O (R00009, EC 1.11.1.6). Catalysed by catalase: katE (LI64_09145).
* Glycine => L-Serine. 5,10-Methylenetetrahydrofolate + Glycine + H2O <=> Tetrahydrofolate + L-Serine (R00945, EC 2.1.2.1). Catalysed by glycine hydroxymethyltransferase: LI64_15805.
* Hydroxypyruvate => D-Glycerate. D-Glycerate + NAD+ <=> Hydroxypyruvate + NADH + H+ (R01388, EC 1.1.1.81). Catalysed by glyoxylate/hydroxypyruvate/2-ketogluconate reductase: LI64_01225; glyoxylate/hydroxypyruvate reductase: ghrA (LI64_08300).
* Hydroxypyruvate => D-Glycerate. D-Glycerate + NADP+ <=> Hydroxypyruvate + NADPH + H+ (R01392, EC 1.1.1.79, 1.1.1.81). Catalysed by glyoxylate/hydroxypyruvate/2-ketogluconate reductase: LI64_01225; glyoxylate/hydroxypyruvate reductase: ghrA.
* Glycine => Ammonia. Glycine + Tetrahydrofolate + NAD+ <=> 5,10-Methylenetetrahydrofolate + Ammonia + CO2 + NADH + H+ (R01221, EC 1.4.1.27). Catalysed by glycine cleavage system P protein (glycine dehydrogenase): LI64_17425; dihydrolipoyl dehydrogenase: LI64_03880; glycine cleavage system T protein (aminomethyltransferase): gcvT (LI64_17435); glycine cleavage system H protein: LI64_17430.
* Formate <=> CO2. Formate + NAD+ <=> H+ + CO2 + NADH (R00519, EC 1.17.1.9). Catalysed by formate dehydrogenase major subunit: LI64_21560, LI64_21565; formate dehydrogenase iron-sulfur subunit: LI64_21570; formate dehydrogenase subunit gamma: LI64_21575.
* Glycolaldehyde <=> Glycolate. Glycolaldehyde + NAD+ + H2O <=> Glycolate + NADH + H+ (R01333, EC 1.2.1.21). Catalysed by lactaldehyde dehydrogenase / glycolaldehyde dehydrogenase: LI64_10580.
* Glycolate <=> Glyoxylate. Glycolate + NADP+ <=> Glyoxylate + NADPH + H+ (R00465, EC 1.1.1.79). Catalysed by glyoxylate/hydroxypyruvate/2-ketogluconate reductase: LI64_01225; glyoxylate/hydroxypyruvate reductase: ghrA.
* L-Glutamate => L-Glutamine. ATP + L-Glutamate + Ammonia <=> ADP + Orthophosphate + L-Glutamine (R00253, EC 6.3.1.2). Catalysed by glutamine synthetase: glnA (LI64_21665).
* D-Glycerate <=> 2-Hydroxy-3-oxopropanoate. D-Glycerate + NAD+ <=> 2-Hydroxy-3-oxopropanoate + NADH + H+ (R01745, EC 1.1.1.60). Catalysed by 2-hydroxy-3-oxopropionate reductase: garR (LI64_18830).
* D-Glycerate <=> 2-Hydroxy-3-oxopropanoate. D-Glycerate + NADP+ <=> 2-Hydroxy-3-oxopropanoate + NADPH + H+ (R01747, EC 1.1.1.60). Catalysed by 2-hydroxy-3-oxopropionate reductase: garR.
* D-Glycerate => 2-Phospho-D-glycerate. D-Glycerate + ATP <=> 2-Phospho-D-glycerate + ADP (R08572, EC 2.7.1.165). Catalysed by glycerate 2-kinase: LI64_16875, LI64_18825.
* Acetate => Acetyl-CoA. ATP + Acetate + CoA <=> AMP + Diphosphate + Acetyl-CoA (R00235, EC 6.2.1.1). Catalysed by acetyl-CoA synthetase: LI64_01815.
* 4-Hydroxy-2-oxoglutarate <=> Pyruvate + Glyoxylate (R00470, EC 4.1.3.42). Catalysed by 2-dehydro-3-deoxyphosphogluconate aldolase / (4S)-4-hydroxy-2-oxoglutarate aldolase: LI64_13015.
* N-Formylderivatives => Formate. 10-Formyltetrahydrofolate + H2O <=> Formate + Tetrahydrofolate (R00944, EC 3.5.1.10). Catalysed by formyltetrahydrofolate deformylase: LI64_12255.

[Compounds on the reference map, across all species]
Oxygen; CO2; Ammonia; Pyruvate; Acetyl-CoA; L-Glutamate; 2-Oxoglutarate; Hydrogen peroxide; Acetate; Oxaloacetate; Glycine; Succinate; Glyoxylate; Formate; L-Glutamine; L-Serine; Succinyl-CoA; Propanoyl-CoA; Glycerone phosphate; Butanoyl-CoA; (S)-Malate; Citrate; Glycolate; Hydroxypyruvate; 3-Phospho-D-glycerate; Oxalate; D-Glycerate; Glycolaldehyde; Isocitrate; Oxalyl-CoA; Acetoacetyl-CoA; cis-Aconitate; meso-Tartaric acid; 2-Phospho-D-glycerate; (S)-Methylmalonyl-CoA; Formyl-CoA; Crotonoyl-CoA; Pentanoyl-CoA; (R,R)-Tartaric acid; Dihydroxyfumarate; 2-Phosphoglycolate; 4-Hydroxy-2-oxoglutarate; 2-Hydroxy-3-oxopropanoate; D-Ribulose 1,5-bisphosphate; (R)-Methylmalonyl-CoA; Ethylene glycol; Mesaconate; 3-Ethylmalate; 3-Oxalomalate; 3-Propylmalate; Formyl phosphate; 2-Hydroxy-3-oxoadipate; 2-Hydroxy-3-oxosuccinate; trans-2,3-Epoxysuccinate; (R)-3-Hydroxybutanoyl-CoA; L-threo-3-Methylaspartate; L-Malyl-CoA; L-erythro-3-Methylmalyl-CoA; 2-Methylfumaryl-CoA; N-Formylderivatives; (2S)-Ethylmalonyl-CoA; (2S)-Methylsuccinyl-CoA; (2R)-Ethylmalonyl-CoA; D-Ribulose 1-phosphate

This pathway is Glyoxylate and dicarboxylate metabolism - Enterobacter hormaechei subsp. hormaechei.
KEGG pathway eclz00630
Class: Metabolism > Carbohydrate metabolism

[Modules complete in this genome]
* Glyoxylate cycle (M00012)
* Glycine cleavage system (M00621)

[Related pathways]
* Glycolysis / Gluconeogenesis; Citrate cycle (TCA cycle); Pentose phosphate pathway; Ascorbate and aldarate metabolism; Fatty acid degradation; Purine metabolism; Alanine, aspartate and glutamate metabolism; Glycine, serine and threonine metabolism; Pyruvate metabolism; Carbon fixation by Calvin cycle; Vitamin B6 metabolism; Nitrogen metabolism
